Hopanoid biosynthesis in Candidatus Protofrankia datiscae

Class: Secondary metabolite biosynthesis. Proteins placed by automatic annotation (unreviewed entries).

Other members. Genes: FsymDg_1170 (F8AZJ1)
